A KEGG organism pathway
Organism: Curtobacterium pomorum (Prokaryotes > Bacteria > Actinomycetota > Curtobacterium)
Derived from the reference map by orthology, which does not show that the pathway is active here.
Only part of this genome's gene assignments is listed here.

Genes:
epsC (ACGH48_13980): serine O-acetyltransferase [K00640; EC 2.3.1.30]

Name of this pathway: Exopolysaccharide biosynthesis - Curtobacterium pomorum
KEGG pathway cpom00543
Class: Metabolism > Glycan biosynthesis and metabolism
